Organism: Zostera marina
Source: MapMan bin assignment (PLAZA 5.0)

Plant sterol pathway (20):
Zosma03g08680, Zosma03g08690, Zosma04g17490, Zosma03g00600, Zosma03g08770, Zosma03g00420, Zosma04g15760, Zosma01g36080, Zosma01g36050, Zosma05g23020, Zosma01g04390, Zosma03g08700, Zosma03g08720, Zosma06g28490, Zosma04g15810, Zosma03g08670, Zosma02g23020, Zosma03g01120, Zosma01g25960, Zosma799g00010

C4-demethylation complex (7):
Zosma01g25560, Zosma01g37870, Zosma02g00360, Zosma02g00380, Zosma02g06350, Zosma05g08920, Zosma06g17450

Glycosylation (4):
Zosma01g05490, Zosma02g07000, Zosma05g29320, Zosma06g19670

Esterification (5):
Zosma05g22530 Zosma01g21430 Zosma04g12030 Zosma01g21650 Zosma01g21640

Homeostasis (2):
Zosma01g21180 Zosma05g15340

MapMan bin: Lipid metabolism > phytosterol biosynthesis
Identifier: 5.5
Parent bin: Lipid metabolism
Child terms with annotated genes: Lipid metabolism > phytosterol biosynthesis > plant sterol pathway (20); Lipid metabolism > phytosterol biosynthesis > phytosterol C4-demethylation complex (7); Lipid metabolism > phytosterol biosynthesis > phytosterol glycosylation (4); Lipid metabolism > phytosterol biosynthesis > phytosterol esterification (5); Lipid metabolism > phytosterol biosynthesis > phytosterol homeostasis (2)
